# Biosynthesis of various plant secondary metabolites - Neisseria lactamica
KEGG pathway nla00999
Organism: Neisseria lactamica (Prokaryotes > Bacteria > Betaproteobacteria > Neisseria)
The steps and any description are KEGG's general ones. This genome's genes are matched to them by orthology.
Class: Metabolism > Biosynthesis of other secondary metabolites

[Reactions]
  L-Methionine => S-Adenosyl-L-methionine. Orthophosphate + Diphosphate + S-Adenosyl-L-methionine <=> ATP + L-Methionine + H2O (R00177, EC 2.5.1.6). Catalysed by S-adenosylmethionine synthetase: metK (NLA_17360).
  3-Dehydroshikimate => 3,5-Dehydroshikimate. 3-Dehydroshikimate + NADP+ <=> 3,5-Dehydroshikimate + NADPH + H+ (R12885, EC 1.1.1.25). Catalysed by shikimate dehydrogenase: aroE (NLA_4190).
